Biosynthesis of unsaturated fatty acids - Pseudomonas savastanoi pv. phaseolicola 1448A
KEGG pathway psp01040
Organism: Pseudomonas savastanoi pv. phaseolicola 1448A (Prokaryotes > Bacteria > other Gammaproteobacteria > Pseudomonas)
Projected from a reference pathway through KEGG orthologs, so not all of it need apply to this organism.
Class: Metabolism > Lipid metabolism

[Reactions]
  Palmitoyl-CoA => Hexadecanoic acid. Palmitoyl-CoA + H2O <=> CoA + Hexadecanoic acid (R01274, EC 3.1.2.2, 3.1.2.20, 3.1.2.-). Catalysed by acyl-CoA thioesterase I: PSPPH_2039; acyl-CoA thioesterase II: tesB (PSPPH_4350); acyl-CoA thioesterase: PSPPH_5125.
  Stearoyl-CoA => Oleoyl-CoA. Stearoyl-CoA + 2 Ferrocytochrome b5 + Oxygen + 2 H+ <=> Oleoyl-CoA + 2 Ferricytochrome b5 + 2 H2O (R02222, EC 1.14.19.1). Catalysed by stearoyl-CoA desaturase (Delta-9 desaturase): PSPPH_0092.
  Palmitoyl-CoA => Palmitoleoyl-CoA. Palmitoyl-CoA + 2 Ferrocytochrome b5 + Oxygen + 2 H+ <=> Palmitoleoyl-CoA + 2 Ferricytochrome b5 + 2 H2O (R12173, EC 1.14.19.1). Catalysed by stearoyl-CoA desaturase (Delta-9 desaturase): PSPPH_0092.
